# Protein modification > glycosylation > N-linked glycosylation > dolichol-phosphate-linked oligosaccharide precursor assembly > ALG13-ALG14 UDP-N-acetylglucosamine transferase heterodimer > membrane-anchor component ALG14

Organism: Aquilegia oxysepala
Source: MapMan bin assignment (PLAZA 5.0)

Genes assigned to this bin (1):
- Aqoxy3G02543

Identifier: 18.1.1.4.2.2
Parent bin: Protein modification > glycosylation > N-linked glycosylation > dolichol-phosphate-linked oligosaccharide precursor assembly > ALG13-ALG14 UDP-N-acetylglucosamine transferase heterodimer
